Osmoregulated periplasmic glucan (OPG) biosynthesis in Bremerella volcania

Class: Glycan metabolism. Proteins placed by automatic annotation (unreviewed entries).

Other members. Genes: mdoG (Pan97_41710, A0A518CD00)
